Organism: Luteimicrobium xylanilyticum. Proteins placed by automatic annotation (unreviewed entries).

Sub-pathway: S-methyl-5-thio-alpha-D-ribose 1-phosphate from S-methyl-5'-thioadenosine (phosphorylase route)
Step 1 of 1: S-methyl-5'-thioadenosine phosphorylase (EC 2.4.2.28). Genes: mtiP (KDY119_03620, A0A5P9QF52)
  S-methyl-5'-thioadenosine + phosphate = 5-(methylsulfanyl)-alpha-D-ribose 1-phosphate + adenine [RHEA:11852]

Pathway: L-methionine biosynthesis via salvage pathway (amino-acid biosynthesis) in Luteimicrobium xylanilyticum.
